EMBL GEMs Pantoea ananatis LMG 20103: Inorganic Ion Transport and Metabolism
Organism: Pantoea ananatis LMG 20103
58 reactions and 51 genes.
The model file names no subsystems; reactions are grouped by the subsystem or pathway that their identifiers have in BiGG, VMH, KEGG or MetaCyc, so a group may be only a fragment of its pathway.

1. Arsenate reductase, EC 1.20.4.1
   Arsenate + 2 Reduced glutathione → Arsenite + Oxidized glutathione + H2O  (cytosol)
   Genes: WP_013026699.1

2. Calcium (Ca+2) transport out via proton antiport (periplasm)
   Calcium [cytosol] + H+ [periplasm] → H+ [cytosol] + Calcium [periplasm]
   Genes: WP_013025529.1

3. Calcium / sodium antiporter (1:1)
   Calcium [cytosol] + Sodium [periplasm] ⇌ Sodium [cytosol] + Calcium [periplasm]
   Genes: WP_013024329.1

4. Chloride transport out via proton antiport (2:1) (periplasm)
   H+ [cytosol] + 2 Chloride [periplasm] → 2 Chloride [cytosol] + H+ [periplasm]
   Genes: WP_013027320.1

5. Cuprous Oxidase (Cu+1), EC 1.16.3
   4 Cu+ + 4 H+ + O2 → 4 Cu2+ + 2 H2O  (periplasm)
   Genes: WP_041457476.1

6. Copper transport in via permease (no H+)
   Cu2+ [periplasm] → Cu2+ [cytosol]

7. Copper (Cu+2) ABC transporter (periplasm), EC 3.6.3.4
   ATP [cytosol] + Cu2+ [cytosol] + H2O [cytosol] → ADP [cytosol] + H+ [cytosol] + Phosphate [cytosol] + Cu2+ [periplasm]
   Genes: WP_041458035.1

8. Cyanide sulfurtransferase (periplasmic), EC 2.8.1.1
   Hydrogen cyanide + Thiosulfate → H+ + Sulfite + Thiocyanate  (periplasm)

9. FMNH2-dependent monooxygenase, EC 1.14.14.5
   Reduced FMN + Isethionic acid + O2 → FMN + Glycolaldehyde + H+ + H2O + Sulfite  (cytosol)
   Genes: WP_013025262.1

10. FMNH2-dependent monooxygenase (methanesulfonate), EC 1.14.14.5
   Reduced FMN + Methanesulfonate + O2 → Formaldehyde + FMN + H+ + H2O + Sulfite  (cytosol)
   Genes: WP_013025262.1

11. FMNH2-dependent monooxygenase (ethanesulfonate)
   Ethanesulfonate + Reduced FMN + O2 → Acetaldehyde + FMN + H+ + H2O + Sulfite  (cytosol)
   Genes: WP_013025262.1

12. FMNH2-dependent monooxygenase (butanesulfonate), EC 1.14.14.5
   Butanesulfonate + Reduced FMN + O2 → Butanal + FMN + H+ + H2O + Sulfite  (cytosol)
   Genes: WP_013025262.1

13. FMNH2-dependent monooxygenase (sulfoacetate)
   Reduced FMN + O2 + Sulfoacetate → FMN + Glyoxylate + H+ + H2O + Sulfite  (cytosol)
   Genes: WP_013025262.1

14. Fe-enterobactin transport via ABC system (periplasm), EC 3.6.3.34
   ATP [cytosol] + H2O [cytosol] + Fe-enterobactin [periplasm] → ADP [cytosol] + Fe-enterobactin [cytosol] + H+ [cytosol] + Phosphate [cytosol]

15. Fe-enterobactin reduction (Fe(III)-unloading)
   2 Fe-enterobactin + Reduced riboflavin → 2 Enterochelin + 2 Fe2+ + 2 H+ + Riboflavin  (cytosol)

16. Enterochelin Esterase, EC 3.1.1
   Enterochelin + 3 H2O → 3 2,3-dihydroxybenzoylserine + 3 H+  (cytosol)

17. Iron (Fe+2) transport out via proton antiport (periplasm)
   Fe2+ [cytosol] + H+ [periplasm] → H+ [cytosol] + Fe2+ [periplasm]
   Genes: WP_014604761.1

18. Iron (II) transport via ABC system (periplasm)
   ATP [cytosol] + H2O [cytosol] + Fe2+ [periplasm] → ADP [cytosol] + Fe2+ [cytosol] + H+ [cytosol] + Phosphate [cytosol]
   Genes: WP_013024284.1 or WP_013024913.1

19. Iron (II) transport in via proton symport (periplasm)
   Fe2+ [periplasm] + H+ [periplasm] → Fe2+ [cytosol] + H+ [cytosol]
   Genes: WP_013026627.1

20. Ferroxidase, EC 1.16.3.1
   4 Fe2+ + 4 H+ + O2 → 4 Fe3+ + 2 H2O  (periplasm)
   Genes: WP_041457476.1

21. Enterochelin transport (secretion periplasm)
   Enterochelin [periplasm] + H+ [periplasm] → H+ [cytosol] + Enterochelin [extracellular space]
   Genes: WP_013023940.1 or WP_041457811.1

22. Mercury (Hg+2) ABC transporter (periplasm)
   ATP [cytosol] + H2O [cytosol] + Hg2+ [cytosol] → ADP [cytosol] + H+ [cytosol] + Phosphate [cytosol] + Hg2+ [periplasm]
   Genes: WP_041458035.1

23. Mercury (Hg+2) transport out via proton antiport (periplasm)
   Hg2+ [cytosol] + H+ [periplasm] → H+ [cytosol] + Hg2+ [periplasm]
   Genes: WP_014604761.1

24. Magnesium (+2) transport in via diffusion
   Magnesium [periplasm] → Magnesium [cytosol]
   Genes: WP_014606985.1

25. Magnesium (Mg+2) ABC transporter (ubtake, periplasm), EC 3.6.3.2
   ATP [cytosol] + H2O [cytosol] + Magnesium [periplasm] → ADP [cytosol] + H+ [cytosol] + Magnesium [cytosol] + Phosphate [cytosol]
   Genes: WP_013026712.1 or WP_014605821.1 or WP_022623560.1

26. Molybdate transport via ABC system (periplasm), EC 3.6.3.29
   ATP [cytosol] + H2O [cytosol] + Molybdate [periplasm] → ADP [cytosol] + H+ [cytosol] + Molybdate [cytosol] + Phosphate [cytosol]
   Genes: (WP_013025095.1 and WP_013025096.1 and WP_013025097.1) or (WP_013026646.1 and WP_013026647.1 and WP_014594252.1) or (WP_013026646.1 and WP_013026647.1 and WP_013026649.1 and WP_014594252.1) or (WP_013026646.1 and WP_013026647.1 and WP_014594252.1 and WP_015699313.1)

27. Nitrious oxide transport (diffusion)
   Nitrous oxide [periplasm] ⇌ Nitrous oxide [cytosol]
   Genes: none (spontaneous)

28. Sodium proton antiporter (H:NA is 2) (periplasm)
   Sodium [cytosol] + 2 H+ [periplasm] → 2 H+ [cytosol] + Sodium [periplasm]
   Genes: WP_013024560.1

29. Sodium transport out via proton antiport (cytoplasm to periplasm)
   Sodium [cytosol] + H+ [periplasm] → H+ [cytosol] + Sodium [periplasm]
   Genes: WP_013025529.1 or WP_013025993.1 or WP_014606629.1

30. Ammonia reversible transport (periplasm)
   Ammonium [periplasm] ⇌ Ammonium [cytosol]
   Genes: WP_014606435.1 (can also be spontaneous)

31. Nitrite transport in via proton symport, reversible (periplasm)
   H+ [periplasm] + Nitrite [periplasm] ⇌ H+ [cytosol] + Nitrite [cytosol]

32. NO transport (diffusion)
   Nitric oxide [periplasm] ⇌ Nitric oxide [cytosol]
   Genes: none (spontaneous)

33. O2 transport via diffusion (periplasm)
   O2 [periplasm] ⇌ O2 [cytosol]
   Genes: none (spontaneous)

34. Phosphate reversible transport via symport (periplasm)
   H+ [periplasm] + Phosphate [periplasm] ⇌ H+ [cytosol] + Phosphate [cytosol]
   Genes: WP_013027601.1

35. Phosphate transport via ABC system (uptake, periplasm), EC 3.6.3.27
   ATP [cytosol] + H2O [cytosol] + Phosphate [periplasm] → ADP [cytosol] + H+ [cytosol] + 2 Phosphate [cytosol]
   Genes: WP_013023940.1 and WP_013023941.1 and WP_013023942.1 and WP_013023943.1

36. Salmochelin S4 Fe III transport via ABC system periplasm
   ATP [cytosol] + H2O [cytosol] + Salmochelin-S4-Fe-III [periplasm] → ADP [cytosol] + H+ [cytosol] + Phosphate [cytosol] + Salmochelin-S4-Fe-III [cytosol]

37. Salmochelin S4 Fe III reduction Fe III unloading
   FADH2 + 2 Salmochelin-S4-Fe-III → FAD + 2 Fe2+ + 2 H+ + 2 Salmochelin-S4  (cytosol)

38. Salmochelin S4 transport secretion periplasm
   H+ [periplasm] + Salmochelin-S4 [periplasm] → H+ [cytosol] + Salmochelin-S4 [extracellular space]

39. Sulfate transport via ABC system (periplasm), EC 3.6.3.25
   ATP [cytosol] + H2O [cytosol] + Sulfate [periplasm] → ADP [cytosol] + H+ [cytosol] + Phosphate [cytosol] + Sulfate [cytosol]
   Genes: (WP_013025095.1 and WP_013025096.1 and WP_013025097.1) or (WP_013026646.1 and WP_013026647.1 and WP_014594252.1) or (WP_013026646.1 and WP_013026647.1 and WP_013026649.1 and WP_014594252.1) or (WP_013026646.1 and WP_013026647.1 and WP_014594252.1 and WP_015699313.1)

40. Thiosulfate transport via ABC system (periplasm), EC 3.6.3.25
   ATP [cytosol] + H2O [cytosol] + Thiosulfate [periplasm] → ADP [cytosol] + H+ [cytosol] + Phosphate [cytosol] + Thiosulfate [cytosol]
   Genes: (WP_013026646.1 and WP_013026647.1 and WP_014594252.1) or (WP_013026646.1 and WP_013026647.1 and WP_013026649.1 and WP_014594252.1) or (WP_013026646.1 and WP_013026647.1 and WP_014594252.1 and WP_015699313.1)

41. Cadmium (Cd+2) ABC transporter (periplasm), EC 3.6.3.46
   ATP [cytosol] + Cadmium [cytosol] + H2O [cytosol] → ADP [cytosol] + H+ [cytosol] + Phosphate [cytosol] + Cadmium [periplasm]
   Genes: WP_041458035.1

42. Cadmium (+2) transport in via permease (no H+)
   Cadmium [periplasm] → Cadmium [cytosol]

43. Cadmium (Cd+2) transport out via proton antiport (periplasm)
   Cadmium [cytosol] + H+ [periplasm] → H+ [cytosol] + Cadmium [periplasm]
   Genes: WP_013025083.1 or WP_014604761.1

44. Cobalt (Co+2) ABC transporter (periplasm)
   ATP [cytosol] + Co2+ [cytosol] + H2O [cytosol] → ADP [cytosol] + H+ [cytosol] + Phosphate [cytosol] + Co2+ [periplasm]
   Genes: WP_041458035.1

45. Cobalt transport in via permease (no H+)
   Co2+ [periplasm] → Co2+ [cytosol]
   Genes: WP_014606985.1

46. Cobalt (Co+2) transport out via proton antiport (periplasm)
   Co2+ [cytosol] + H+ [periplasm] → H+ [cytosol] + Co2+ [periplasm]
   Genes: WP_013025083.1 or WP_014604761.1

47. Potassium ABC transporter (periplasm), EC 3.6.3.12
   ATP [cytosol] + H2O [cytosol] + Potassium [periplasm] → ADP [cytosol] + H+ [cytosol] + Potassium [cytosol] + Phosphate [cytosol]
   Genes: (WP_013027626.1 and WP_013027627.1 and WP_014594840.1) or (WP_013027626.1 and WP_013027627.1 and WP_014594840.1 and WP_015699348.1)

48. Potassium transport out via proton antiport (periplasm)
   Potassium [cytosol] + H+ [periplasm] → H+ [cytosol] + Potassium [periplasm]
   Genes: WP_013025529.1 or WP_013027480.1 or WP_014606629.1 or WP_015700820.1

49. Potassium transport in via proton symport (periplasm)
   H+ [periplasm] + Potassium [periplasm] → H+ [cytosol] + Potassium [cytosol]
   Genes: WP_013027456.1 or WP_014332974.1 or (WP_013024109.1 and WP_013027456.1) or (WP_013025910.1 and WP_013027456.1) or (WP_013024109.1 and WP_013025910.1 and WP_013027456.1)

50. Manganese (Mn+2) transport out via proton antiport (periplasm)
   Mn2+ [cytosol] + H+ [periplasm] → H+ [cytosol] + Mn2+ [periplasm]
   Genes: WP_013025083.1 or WP_014604761.1

51. Manganese Mn2 transport via ABC system periplasm, EC 3.6.3.35
   ATP [cytosol] + H2O [cytosol] + Mn2+ [periplasm] → ADP [cytosol] + H+ [cytosol] + Mn2+ [cytosol] + Phosphate [cytosol]
   Genes: WP_013028033.1 and WP_013028034.1 and WP_013028035.1 and WP_019106861.1

52. Nickle (Ni+2) ABC transporter (periplasm), EC 3.6.3.24
   ATP [cytosol] + H2O [cytosol] + Nickel [cytosol] → ADP [cytosol] + H+ [cytosol] + Phosphate [cytosol] + Nickel [periplasm]
   Genes: WP_041458035.1

53. Nickel (+2) transport in via permease (no H+)
   Nickel [periplasm] → Nickel [cytosol]
   Genes: WP_014606985.1

54. Nickle (Ni+2) transport out via proton antiport (periplasm)
   Nickel [cytosol] + H+ [periplasm] → H+ [cytosol] + Nickel [periplasm]
   Genes: WP_013025083.1 or WP_014604761.1

55. Nickel transport via ABC system (uptake, periplasm), EC 3.6.3.24
   ATP [cytosol] + H2O [cytosol] + Nickel [periplasm] → ADP [cytosol] + H+ [cytosol] + Nickel [cytosol] + Phosphate [cytosol]
   Genes: WP_022623560.1

56. Zinc (Zn+2) ABC transporter, efflux (periplasm), EC 3.6.3.5
   ATP [cytosol] + H2O [cytosol] + Zinc [cytosol] → ADP [cytosol] + H+ [cytosol] + Phosphate [cytosol] + Zinc [periplasm]
   Genes: WP_041458035.1

57. Zinc (Zn+2) transport via ABC system (periplasm), EC 3.6.3.5
   ATP [cytosol] + H2O [cytosol] + Zinc [periplasm] → ADP [cytosol] + H+ [cytosol] + Phosphate [cytosol] + Zinc [cytosol]
   Genes: WP_013026074.1 and WP_013026076.1 and WP_041457677.1

58. Zinc (Zn+2) transport out via proton antiport (periplasm)
   Zinc [cytosol] + H+ [periplasm] → H+ [cytosol] + Zinc [periplasm]
   Genes: WP_013025083.1 or WP_014604761.1

Genes: WP_013026699.1, WP_013025529.1, WP_013024329.1, WP_041458035.1, WP_013025083.1, WP_014604761.1, WP_013027320.1, WP_014606985.1, WP_041457476.1, WP_013025262.1, WP_013024284.1, WP_013024913.1, WP_013026627.1, WP_013023940.1, WP_041457811.1, WP_013027626.1, WP_013027627.1, WP_014594840.1, WP_015699348.1, WP_013027456.1, WP_014332974.1, WP_013024109.1, WP_013025910.1, WP_013027480.1, WP_014606629.1, WP_015700820.1, WP_013026712.1, WP_014605821.1, WP_022623560.1, WP_013028033.1, WP_013028034.1, WP_013028035.1, WP_019106861.1, WP_013025095.1, WP_013025096.1, WP_013025097.1, WP_013026646.1, WP_013026647.1, WP_014594252.1, WP_013026649.1, WP_015699313.1, WP_013024560.1, WP_013025993.1, WP_014606435.1, WP_013027601.1, WP_013023941.1, WP_013023942.1, WP_013023943.1, WP_013026074.1, WP_013026076.1, WP_041457677.1